Non-phosphorylated Entner-Doudoroff pathway in Ktedonosporobacter rubrisoli SCAWS-G2

Genome GCF_004208415.1 (Chloroflexota); 10 of 11 orthologous groups present.

- Gdh, Glucose 1-dehydrogenase (COG1063; EC 1.1.1.47): EPA93_RS10970 (WP_129887348.1, 357 aa), EPA93_RS11600 (WP_129887557.1, 341 aa), EPA93_RS22420 (WP_242527474.1, 258 aa), EPA93_RS22940 (WP_129889740.1, 389 aa), EPA93_RS25315 (WP_129890174.1, 351 aa), EPA93_RS30445 (WP_129891137.1, 625 aa), EPA93_RS32145 (WP_129891438.1, 397 aa), EPA93_RS37565 (WP_129892442.1, 332 aa), EPA93_RS39975 (WP_129892886.1, 368 aa), EPA93_RS46105 (WP_129894018.1, 339 aa), EPA93_RS47565 (WP_129894284.1, 341 aa), EPA93_RS47885 (WP_129894345.1, 350 aa)
- Gld, Glucose 1-dehydrogenase (COG2303; EC 1.1.5.9): EPA93_RS22975 (WP_129889744.1, 583 aa), EPA93_RS32235 (WP_129891455.1, 502 aa)
- Gnl, Gluconolactonase (COG3386; EC 3.1.1.17): EPA93_RS01715 (WP_129885376.1, 283 aa), EPA93_RS07155 (WP_129886392.1, 296 aa), EPA93_RS08305 (WP_129886602.1, 305 aa), EPA93_RS20625 (WP_129889325.1, 870 aa), EPA93_RS27575 (WP_129890588.1, 286 aa), EPA93_RS30950 (WP_129891226.1, 295 aa)
- GntK, Gluconate kinase (COG3265; EC 2.7.1.12): EPA93_RS26905 (WP_242527520.1, 162 aa)
- GntF, Gluconate kinase (COG1070; EC 2.7.1.12): EPA93_RS01785 (WP_129885389.1, 526 aa), EPA93_RS10985 (WP_129887353.1, 495 aa), EPA93_RS12815 (WP_129887902.1, 478 aa), EPA93_RS14465 (WP_165423105.1, 486 aa), EPA93_RS23765 (WP_207229642.1, 495 aa), EPA93_RS38505 (WP_129892609.1, 501 aa), EPA93_RS39295 (WP_129892757.1, 505 aa), EPA93_RS42355 (WP_129893339.1, 512 aa)
- Gad, Gluconate dehydratase (COG4948; EC 4.2.1.39): EPA93_RS13005 (WP_129887937.1, 382 aa), EPA93_RS20880 (WP_129889372.1, 371 aa), EPA93_RS24695 (WP_165423371.1, 379 aa), EPA93_RS34335 (WP_129891836.1, 358 aa), EPA93_RS37150 (WP_129892366.1, 357 aa), EPA93_RS38250 (WP_129892564.1, 337 aa), EPA93_RS46830 (WP_242527280.1, 331 aa), EPA93_RS47890 (WP_129894346.1, 391 aa), EPA93_RS50185 (WP_242527279.1, 93 aa)
- CutA, Glyceraldehyde dehydrogenase large chain (COG1529; EC 1.2.99.8): EPA93_RS17125 (WP_129888677.1, 786 aa), EPA93_RS17130 (WP_129888678.1, 769 aa), EPA93_RS18360 (WP_129888901.1, 834 aa), EPA93_RS19240 (WP_129889067.1, 777 aa), EPA93_RS23405 (WP_129889825.1, 725 aa), EPA93_RS27860 (WP_129890653.1, 696 aa), EPA93_RS39205 (WP_129892741.1, 807 aa), EPA93_RS39790 (WP_129892852.1, 964 aa), EPA93_RS42420 (WP_129893351.1, 779 aa), EPA93_RS45035 (WP_129893823.1, 795 aa)
- CutB, Glyceraldehyde dehydrogenase medium chain (COG1319; EC 1.2.99.8): EPA93_RS17140 (WP_165423200.1, 302 aa), EPA93_RS18365 (WP_129888902.1, 327 aa), EPA93_RS19245 (WP_129889068.1, 288 aa), EPA93_RS23400 (WP_129889824.1, 467 aa), EPA93_RS27855 (WP_129890652.1, 330 aa), EPA93_RS39795 (WP_129892853.1, 318 aa), EPA93_RS45045 (WP_129893825.1, 293 aa)
- CutC, Glyceraldehyde dehydrogenase small chain (COG2080; EC 1.2.99.8): EPA93_RS17135 (WP_129888679.1, 171 aa), EPA93_RS18355 (WP_129888900.1, 158 aa), EPA93_RS19235 (WP_207229589.1, 168 aa), EPA93_RS23400 (WP_129889824.1, 467 aa), EPA93_RS27850 (WP_129890651.1, 168 aa), EPA93_RS39790 (WP_129892852.1, 964 aa), EPA93_RS45040 (WP_129893824.1, 178 aa)
- GarK, Glycerate 2-kinase (COG1929; EC 2.7.1.165): EPA93_RS43660 (WP_129893574.1, 382 aa)
Not found in this genome: GckA (COG2379)
